Organism: Vibrio marinisediminis. Proteins placed by automatic annotation (unreviewed entries).

Sub-pathway: (S)-dihydroorotate from bicarbonate
Step 1 of 3: carbamoyl-phosphate synthase (glutamine-hydrolyzing) (EC 6.3.5.5); glutaminase (EC 3.5.1.2). Genes: carA (H2O73_07965, A0A7W2FQ97)
  hydrogencarbonate + L-glutamine + 2 ATP + H2O = carbamoyl phosphate + L-glutamate + 2 ADP + phosphate + 2 H(+) [RHEA:18633]
  L-glutamine + H2O = L-glutamate + NH4(+) [RHEA:15889]
Step 1 of 3: carbamoyl-phosphate synthase (glutamine-hydrolyzing) (EC 6.3.5.5); carbamoyl-phosphate synthase (ammonia) (EC 6.3.4.16). Genes: carB (H2O73_07970, A0A7W2FQB5)
  hydrogencarbonate + L-glutamine + 2 ATP + H2O = carbamoyl phosphate + L-glutamate + 2 ADP + phosphate + 2 H(+) [RHEA:18633]
  hydrogencarbonate + NH4(+) + 2 ATP = carbamoyl phosphate + 2 ADP + phosphate + 2 H(+) [RHEA:18029]
Step 2 of 3: aspartate carbamoyltransferase (EC 2.1.3.2). Genes: pyrB (H2O73_07320, A0A7W2FQ21)
  carbamoyl phosphate + L-aspartate = N-carbamoyl-L-aspartate + phosphate + H(+) [RHEA:20013]
Step 3 of 3: dihydroorotase (EC 3.5.2.3). Genes: pyrC (H2O73_04110, A0A7W2FNS7)
  (S)-dihydroorotate + H2O = N-carbamoyl-L-aspartate + H(+) [RHEA:24296]

Sub-pathway: orotate from (S)-dihydroorotate (quinone route)
Step 1 of 1: dihydroorotate dehydrogenase (quinone) (EC 1.3.5.2). Genes: pyrD (H2O73_11175, A0A7W2IU24)
  (S)-dihydroorotate + a quinone = orotate + a quinol [RHEA:30187]

Sub-pathway: UMP from orotate
Step 1 of 2: orotate phosphoribosyltransferase (EC 2.4.2.10). Genes: pyrE (H2O73_10800, A0A7W2ITZ8)
  orotidine 5'-phosphate + diphosphate = orotate + 5-phospho-alpha-D-ribose 1-diphosphate [RHEA:10380]
Step 2 of 2: orotidine-5'-phosphate decarboxylase (EC 4.1.1.23). Genes: pyrF (H2O73_05960, A0A7W2ISY5)
  orotidine 5'-phosphate + H(+) = UMP + CO2 [RHEA:11596]

Pathway: UMP biosynthesis via de novo pathway (pyrimidine metabolism) in Vibrio marinisediminis.
